RNA processing > pre-mRNA splicing > U2-type-intron-specific major spliceosome > U4/U6 U5 small nuclear ribonucleoprotein particle (snRNP) > protein factor (PRPF3)
Miscanthus sinensis, MapMan bin assignment (PLAZA 5.0)

Identifier: 16.2.1.5.3
Parent bin: RNA processing > pre-mRNA splicing > U2-type-intron-specific major spliceosome > U4/U6 U5 small nuclear ribonucleoprotein particle (snRNP)

Genes assigned to this bin (1):
- Misin08G110600
